A KEGG organism pathway
Organism: Cellulophaga algicola (Prokaryotes > Bacteria > Bacteroidota > Cellulophaga)
Genes are placed on KEGG's reference pathway by orthology. The organism may not use every step.

## Reaction sequence 1 (genes listed for only part of it)
1) Sulfate <=> Adenylyl sulfate. ATP + Sulfate <=> Diphosphate + Adenylyl sulfate (R00529, EC 2.7.7.4). Catalysed by sulfate adenylyltransferase subunit 1: Celal_2169; sulfate adenylyltransferase subunit 2: Celal_2168.
2) Adenylyl sulfate => 3'-Phosphoadenylyl sulfate. Reaction R00509. No gene is listed for this step.
3) 3'-Phosphoadenylyl sulfate => Sulfite. Thioredoxin + 3'-Phosphoadenylyl sulfate <=> Thioredoxin disulfide + Sulfite + Adenosine 3',5'-bisphosphate (R02021, EC 1.8.4.8). Catalysed by phosphoadenosine phosphosulfate reductase: Celal_2167.
4) Sulfite <=> Hydrogen sulfide. Hydrogen sulfide + 3 NADP+ + 3 H2O <=> Sulfite + 3 NADPH + 3 H+ (R00858, EC 1.8.1.2). Catalysed by sulfite reductase (NADPH) flavoprotein alpha-component: Celal_1918. Alternatively: Hydrogen sulfide + 6 Oxidized ferredoxin + 3 H2O <=> Sulfite + 6 Reduced ferredoxin + 6 H+ (R00859, EC 1.8.7.1). Catalysed by sulfite reductase (ferredoxin): Celal_2170.

## Further reactions
- L-Serine => O-Acetyl-L-serine. L-Serine + Acetyl-CoA <=> O-Acetyl-L-serine + CoA (R00586, EC 2.3.1.30). Catalysed by serine O-acetyltransferase: Celal_3133, Celal_3139, Celal_4134.
- Thiosulfate => Tetrathionate. 2 Thiosulfate + Decylubiquinone <=> Tetrathionate + Decylubiquinol (R07177, EC 1.8.5.2). Catalysed by thiosulfate dehydrogenase (quinone) large subunit: Celal_1929.
- 3'-Phosphoadenylyl sulfate => Adenylyl sulfate. 3'-Phosphoadenylyl sulfate + H2O <=> Adenylyl sulfate + Orthophosphate (R00508, EC 3.1.3.7). Catalysed by bifunctional oligoribonuclease and PAP phosphatase NrnA: Celal_2756.
- O-Succinyl-L-homoserine + Hydrogen sulfide => Succinate + L-Homocysteine. O-Succinyl-L-homoserine + Hydrogen sulfide <=> L-Homocysteine + Succinate (R01288, EC 2.5.1.-). Catalysed by O-succinylhomoserine sulfhydrylase: Celal_2163.
- Thiosulfate => Sulfite. Thiosulfate + Cyanide ion <=> Sulfite + Thiocyanate (R01931, EC 2.8.1.1). Catalysed by thiosulfate/3-mercaptopyruvate sulfurtransferase: Celal_0335.

## Compounds on the reference map, across all species
Acetate; Succinate; 3'-Phosphoadenylyl sulfate; Adenosine 3',5'-bisphosphate; Sulfate; L-Serine; Acetaldehyde; Sulfur; Sulfite; L-Cysteine; L-Homocysteine; Adenylyl sulfate; Taurine; L-Homoserine; Hydrogen sulfide; Thiosulfate; Methanethiol; Dimethyl sulfide; O-Acetyl-L-serine; O-Succinyl-L-homoserine; Trithionate; Tetrathionate; 2-(Methylthio)ethanesulfonate; S,S-Dimethyl-beta-propiothetin; 3-(Methylthio)propanoate; Dimethyl sulfone; Dimethyl sulfoxide; Methanesulfonic acid; Alkanesulfonate; S-Sulfanylglutathione; Polysulfide; 3-(Methylthio)propanoyl-CoA; 3-(Methylthio)acryloyl-CoA; Protein-trisulfide

Name of this pathway: Sulfur metabolism - Cellulophaga algicola
KEGG pathway cao00920
Class: Metabolism > Energy metabolism

Sulfur is an essential element for life and the metabolism of organic sulfur compounds plays an important role in the global sulfur cycle. Sulfur occurs in various oxidation states ranging from +6 in sulfate to -2 in sulfide (H2S). Sulfate reduction can occur in both an energy consuming assimilatory pathway and an energy producing dissimilatory pathway. The assimilatory pathway, which is found in a wide range of organisms, produces reduced sulfur compounds for the biosynthesis of S-containing amino acids and does not lead to direct excretion of sulfide. In the dissimilatory pathway, which is restricted to obligatory anaerobic bacterial and archaeal lineages, sulfate (or sulfur) is the terminal electron acceptor of the respiratory chain producing large quantities of inorganic sulfide. Both pathways start from the activation of sulfate by reaction with ATP to form adenylyl sulfate (APS). In the assimilatory pathway APS is converted to 3'-phosphoadenylyl sulfate (PAPS) and then reduced to sulfite, and sulfite is further reduced to sulfide by the assimilatory sulfite reductase. In the dissimilatory pathway APS is directly reduced to sulfite, and sulfite is further reduced to sulfide by the dissimilatory sulfite reductase. The capacity for oxidation of sulfur is quite widespread among bacteria and archaea, comprising phototrophs and chemolithoautotrophs. The SOX (sulfur-oxidation) system is a well-known sulfur oxidation pathway and is found in both photosynthetic and non-photosynthetic sulfur-oxidizing bacteria. Green sulfur bacteria and purple sulfur bacteria carry out anoxygenic photosynthesis with reduced sulfur compounds such as sulfide and elemental sulfur, as well as thiosulfate (in some species with the SOX system), as the electron donor for photoautotrophic growth. In some chemolithoautotrophic sulfur oxidizers (such as Thiobacillus denitrificans), it has been suggested that dissimilatory sulfur reduction enzymes operate in the reverse direction, forming a sulfur oxidation pathway from sulfite to APS and then to sulfate.

## Related pathways
- Glycine, serine and threonine metabolism; Cysteine and methionine metabolism; Methane metabolism
